A KEGG organism pathway
Organism: Abyssicoccus albus (Prokaryotes > Bacteria > Bacilli > Abyssicoccus)
Genes are placed on KEGG's reference pathway by orthology. The organism may not use every step.

## Reaction sequence 1 (genes listed for only part of it)
1) GTP => Formamidopyrimidine nucleoside triphosphate. GTP + H2O <=> Formamidopyrimidine nucleoside triphosphate (R00428, EC 3.5.4.16). Catalysed by GTP cyclohydrolase IB: BVH56_07825.
2) Formamidopyrimidine nucleoside triphosphate => 2,5-Diaminopyrimidine nucleoside triphosphate. Formamidopyrimidine nucleoside triphosphate + H2O <=> 2,5-Diaminopyrimidine nucleoside triphosphate + Formate (R05046, EC 3.5.4.16). Catalysed by GTP cyclohydrolase IB: BVH56_07825.
3) 2,5-Diaminopyrimidine nucleoside triphosphate <=> 2,5-Diamino-6-(5'-triphosphoryl-3',4'-trihydroxy-2'-oxopentyl)-amino-4-oxopyrimidine (R05048, EC 3.5.4.16). Catalysed by GTP cyclohydrolase IB: BVH56_07825.
4) 2,5-Diamino-6-(5'-triphosphoryl-3',4'-trihydroxy-2'-oxopentyl)-amino-4-oxopyrimidine => 7,8-Dihydroneopterin 3'-triphosphate. 7,8-Dihydroneopterin 3'-triphosphate + H2O <=> 2,5-Diamino-6-(5'-triphosphoryl-3',4'-trihydroxy-2'-oxopentyl)-amino-4-oxopyrimidine (R04639, EC 3.5.4.16). Catalysed by GTP cyclohydrolase IB: BVH56_07825.
5) 7,8-Dihydroneopterin 3'-triphosphate => Dihydroneopterin phosphate. Reaction R04638. No gene is listed for this step.
6) Dihydroneopterin phosphate => 7,8-Dihydroneopterin. Reaction R04621. No gene is listed for this step.
Alternative to steps 5-6: 7,8-Dihydroneopterin 3'-triphosphate => 7,8-Dihydroneopterin. 7,8-Dihydroneopterin 3'-triphosphate + 3 H2O <=> 7,8-Dihydroneopterin + 3 Orthophosphate (R04620, EC 3.1.3.1). Catalysed by alkaline phosphatase: BVH56_08640.
7) 7,8-Dihydroneopterin => 6-(Hydroxymethyl)-7,8-dihydropterin. 7,8-Dihydroneopterin <=> Glycolaldehyde + 6-(Hydroxymethyl)-7,8-dihydropterin (R03504, EC 4.1.2.25). Catalysed by 7,8-dihydroneopterin aldolase/epimerase/oxygenase: BVH56_08415.
8) 6-(Hydroxymethyl)-7,8-dihydropterin => 6-Hydroxymethyl-7,8-dihydropterin diphosphate. ATP + 6-(Hydroxymethyl)-7,8-dihydropterin <=> AMP + 6-Hydroxymethyl-7,8-dihydropterin diphosphate (R03503, EC 2.7.6.3). Catalysed by 2-amino-4-hydroxy-6-hydroxymethyldihydropteridine diphosphokinase: BVH56_08410.
9) From the product of step 7: 6-(Hydroxymethyl)-7,8-dihydropterin => Dihydropteroate. 6-(Hydroxymethyl)-7,8-dihydropterin + 4-Aminobenzoate <=> Dihydropteroate + H2O (R03066, EC 2.5.1.15). Catalysed by dihydropteroate synthase: BVH56_08420.
10) From the product of step 8: 6-Hydroxymethyl-7,8-dihydropterin diphosphate => Dihydropteroate. 6-Hydroxymethyl-7,8-dihydropterin diphosphate + 4-Aminobenzoate <=> Diphosphate + Dihydropteroate (R03067, EC 2.5.1.15). Catalysed by dihydropteroate synthase: BVH56_08420.
11) Dihydropteroate => Dihydrofolate. ATP + Dihydropteroate + L-Glutamate <=> ADP + Orthophosphate + Dihydrofolate (R02237, EC 6.3.2.12, 6.3.2.17). Catalysed by dihydrofolate synthase / folylpolyglutamate synthase: BVH56_03080.
12) Dihydrofolate <=> Tetrahydrofolate. Tetrahydrofolate + NAD+ <=> Dihydrofolate + NADH + H+ (R00936, EC 1.5.1.3). Catalysed by dihydrofolate reductase: BVH56_04325. Alternatively: Tetrahydrofolate + NADP+ <=> Dihydrofolate + NADPH + H+ (R00939, EC 1.5.1.3). Catalysed by dihydrofolate reductase: BVH56_04325.

## Reaction sequence 2
1) GTP => Formamidopyrimidine nucleoside triphosphate. Reaction R00428 (BVH56_07825), as in step 1 of reaction sequence 1.
2) Formamidopyrimidine nucleoside triphosphate => 2,5-Diaminopyrimidine nucleoside triphosphate. Reaction R05046 (BVH56_07825), as in step 2 of reaction sequence 1.
3) 2,5-Diaminopyrimidine nucleoside triphosphate => 2,5-Diamino-6-(5'-triphosphoryl-3',4'-trihydroxy-2'-oxopentyl)-amino-4-oxopyrimidine. Reaction R05048 (BVH56_07825), as in step 3 of reaction sequence 1.
4) 2,5-Diamino-6-(5'-triphosphoryl-3',4'-trihydroxy-2'-oxopentyl)-amino-4-oxopyrimidine => 7,8-Dihydroneopterin 3'-triphosphate. Reaction R04639 (BVH56_07825), as in step 4 of reaction sequence 1.
5) 7,8-Dihydroneopterin 3'-triphosphate => 6-Carboxy-5,6,7,8-tetrahydropterin. 7,8-Dihydroneopterin 3'-triphosphate + H2O <=> 6-Carboxy-5,6,7,8-tetrahydropterin + Acetaldehyde + Triphosphate (R09959, EC 4.1.2.50). Catalysed by 6-pyruvoyltetrahydropterin/6-carboxytetrahydropterin synthase: BVH56_07255.
6) 6-Carboxy-5,6,7,8-tetrahydropterin => 7-Carboxy-7-carbaguanine. 6-Carboxy-5,6,7,8-tetrahydropterin <=> 7-Carboxy-7-carbaguanine + Ammonia (R10002, EC 4.3.99.3). Catalysed by 7-carboxy-7-deazaguanine synthase: BVH56_07260.
7) 7-Carboxy-7-carbaguanine => 7-Cyano-7-carbaguanine. 2 ATP + Ammonia + 7-Carboxy-7-carbaguanine <=> 2 AMP + 2 Diphosphate + 7-Cyano-7-carbaguanine (R09978, EC 6.3.4.20). Catalysed by 7-cyano-7-deazaguanine synthase: BVH56_07250.
8) 7-Cyano-7-carbaguanine => 7-Aminomethyl-7-carbaguanine. 7-Aminomethyl-7-carbaguanine + 2 NADP+ <=> 7-Cyano-7-carbaguanine + 2 NADPH + 2 H+ (R07605, EC 1.7.1.13). Catalysed by 7-cyano-7-deazaguanine reductase: BVH56_07245.

## Reaction sequence 3
1) GTP => (8S)-3',8-Cyclo-7,8-dihydroguanosine 5'-triphosphate. GTP + S-Adenosyl-L-methionine + Reduced acceptor <=> (8S)-3',8-Cyclo-7,8-dihydroguanosine 5'-triphosphate + 5'-Deoxyadenosine + L-Methionine + Acceptor (R09394, EC 4.1.99.22). Catalysed by GTP 3',8-cyclase: BVH56_08060.
2) (8S)-3',8-Cyclo-7,8-dihydroguanosine 5'-triphosphate => Precursor Z. (8S)-3',8-Cyclo-7,8-dihydroguanosine 5'-triphosphate + H2O <=> Precursor Z + Diphosphate (R11372, EC 4.6.1.17). Catalysed by cyclic pyranopterin monophosphate synthase: BVH56_08090.
3) Precursor Z => Molybdopterin. Precursor Z + 2 Thiocarboxy-[sulfur-carrier protein] <=> Molybdopterin + 2 Sulfur-carrier protein (R09395, EC 2.8.1.12). Catalysed by molybdopterin synthase catalytic subunit: BVH56_08075.
4) Molybdopterin => Adenylated molybdopterin. ATP + Molybdopterin <=> Diphosphate + Adenylated molybdopterin (R09726, EC 2.7.7.75). Catalysed by molybdopterin adenylyltransferase: BVH56_08095.
5) Adenylated molybdopterin => Molybdoenzyme molybdenum cofactor. Adenylated molybdopterin + Molybdate <=> Molybdoenzyme molybdenum cofactor + AMP + H2O (R09735, EC 2.10.1.1). Catalysed by molybdopterin molybdotransferase: BVH56_08085.

## Further reactions
GTP => 2,5-Diamino-6-(5-phospho-D-ribosylamino)pyrimidin-4(3H)-one. GTP + 4 H2O <=> Formate + 2,5-Diamino-6-(5-phospho-D-ribosylamino)pyrimidin-4(3H)-one + 2 Orthophosphate (R00425, EC 3.5.4.25). Catalysed by 3,4-dihydroxy 2-butanone 4-phosphate synthase / GTP cyclohydrolase II: BVH56_07420.
7,8-Dihydroneopterin 3'-triphosphate => 6-Pyruvoyltetrahydropterin. 7,8-Dihydroneopterin 3'-triphosphate <=> 6-Pyruvoyltetrahydropterin + Triphosphate (R04286, EC 4.2.3.12). Catalysed by 6-pyruvoyltetrahydropterin/6-carboxytetrahydropterin synthase: BVH56_07255.
7,8-Dihydroneopterin => 7,8-Dihydroxanthopterin. 7,8-Dihydroneopterin + Oxygen <=> 7,8-Dihydroxanthopterin + Formate + Glycolaldehyde (R11037, EC 1.13.11.81). Catalysed by 7,8-dihydroneopterin aldolase/epimerase/oxygenase: BVH56_08415.
7,8-Dihydroneopterin <=> 7,8-Dihydromonapterin (R11073, EC 5.1.99.8). Catalysed by 7,8-dihydroneopterin aldolase/epimerase/oxygenase: BVH56_08415.
Dihydrofolate <=> Folate. Dihydrofolate + NAD+ <=> Folate + NADH + H+ (R02235, EC 1.5.1.3). Catalysed by dihydrofolate reductase: BVH56_04325.
Folate => Tetrahydrofolate. Tetrahydrofolate + 2 NAD+ <=> Folate + 2 NADH + 2 H+ (R00937, EC 1.5.1.3). Catalysed by dihydrofolate reductase: BVH56_04325.
Tetrahydrofolate <=> THF-L-glutamate. ATP + Tetrahydrofolate + L-Glutamate <=> ADP + Orthophosphate + THF-L-glutamate (R00942, EC 6.3.2.17). Catalysed by dihydrofolate synthase / folylpolyglutamate synthase: BVH56_03080.
Folate => Tetrahydrofolate. Tetrahydrofolate + 2 NADP+ <=> Folate + 2 NADPH + 2 H+ (R00940, EC 1.5.1.3). Catalysed by dihydrofolate reductase: BVH56_04325.
Dihydrofolate <=> Folate. Dihydrofolate + NADP+ <=> Folate + NADPH + H+ (R02236, EC 1.5.1.3). Catalysed by dihydrofolate reductase: BVH56_04325.
7,8-Dihydrobiopterin => Tetrahydrobiopterin. Tetrahydrobiopterin + NADP+ <=> 7,8-Dihydrobiopterin + NADPH + H+ (R11765, EC 1.5.1.3). Catalysed by dihydrofolate reductase: BVH56_04325.
Molybdoenzyme molybdenum cofactor => Guanylyl molybdenum cofactor. Molybdoenzyme molybdenum cofactor + GTP <=> Guanylyl molybdenum cofactor + Diphosphate (R11581, EC 2.7.7.77). Catalysed by molybdenum cofactor guanylyltransferase: BVH56_08065.
Chorismate => 4-Amino-4-deoxychorismate. Chorismate + L-Glutamine <=> 4-Amino-4-deoxychorismate + L-Glutamate (R01716, EC 2.6.1.85). Catalysed by para-aminobenzoate synthetase component II: BVH56_07330; para-aminobenzoate synthetase / 4-amino-4-deoxychorismate lyase: BVH56_07325.
4-Amino-4-deoxychorismate => 4-Aminobenzoate. 4-Amino-4-deoxychorismate <=> 4-Aminobenzoate + Pyruvate (R05553, EC 4.1.3.38). Catalysed by para-aminobenzoate synthetase / 4-amino-4-deoxychorismate lyase: BVH56_07325.
THF-polyglutamate <=> THF-polyglutamate. ATP + THF-polyglutamate(n) + L-Glutamate <=> ADP + Orthophosphate + THF-polyglutamate(n+1) (R04241, EC 6.3.2.17). Catalysed by dihydrofolate synthase / folylpolyglutamate synthase: BVH56_03080.

This pathway is Folate biosynthesis - Abyssicoccus albus.
KEGG pathway sbac00790
Class: Metabolism > Metabolism of cofactors and vitamins

## Modules complete in this genome
Tetrahydrofolate biosynthesis, GTP => THF (M00126)
Molybdenum cofactor biosynthesis, GTP => molybdenum cofactor (M00880)
PreQ1 biosynthesis, GTP => 7-Aminomethyl-7-deazaguanine (M00988)
